# Alanine, aspartate and glutamate metabolism - Kangiella profundi
KEGG pathway kpd00250
Organism: Kangiella profundi (Prokaryotes > Bacteria > other Gammaproteobacteria > Kangiella)
The steps and any description are KEGG's general ones. This genome's genes are matched to them by orthology.
Class: Metabolism > Amino acid metabolism

[Reactions]
* Succinate semialdehyde => Succinate. Succinate semialdehyde + NAD+ + H2O <=> Succinate + NADH + H+ (R00713, EC 1.2.1.16). Catalysed by succinate-semialdehyde dehydrogenase / glutarate-semialdehyde dehydrogenase: gabD (CW740_06355).
* Succinate semialdehyde => Succinate. Succinate semialdehyde + NADP+ + H2O <=> Succinate + NADPH + H+ (R00714, EC 1.2.1.16, 1.2.1.79). Catalysed by succinate-semialdehyde dehydrogenase / glutarate-semialdehyde dehydrogenase: gabD.
* L-Glutamate <=> Ammonia + 2-Oxoglutarate. L-Glutamate + NAD+ + H2O <=> 2-Oxoglutarate + Ammonia + NADH + H+ (R00243, EC 1.4.1.2). Catalysed by glutamate dehydrogenase: CW740_09330.
* L-Glutamate <=> Ammonia + 2-Oxoglutarate. L-Glutamate + NADP+ + H2O <=> 2-Oxoglutarate + Ammonia + NADPH + H+ (R00248, EC 1.4.1.4). Catalysed by glutamate dehydrogenase (NADP+): CW740_09740.
* L-Glutamate => L-Glutamine. ATP + L-Glutamate + Ammonia <=> ADP + Orthophosphate + L-Glutamine (R00253, EC 6.3.1.2). Catalysed by glutamine synthetase: glnA (CW740_10685).
* L-Glutamine => Ammonia + L-Glutamate. L-Glutamine + H2O <=> L-Glutamate + Ammonia (R00256, EC 6.3.5.5). Catalysed by carbamoyl-phosphate synthase large subunit: carB (CW740_11165); carbamoyl-phosphate synthase small subunit: CW740_11170.
* L-Glutamine => Carbamoyl phosphate. 2 ATP + L-Glutamine + HCO3- + H2O <=> 2 ADP + Orthophosphate + L-Glutamate + Carbamoyl phosphate (R00575, EC 6.3.5.5). Catalysed by carbamoyl-phosphate synthase large subunit: carB; carbamoyl-phosphate synthase small subunit: CW740_11170.
* L-Glutamine => D-Glucosamine 6-phosphate. L-Glutamine + D-Fructose 6-phosphate <=> L-Glutamate + D-Glucosamine 6-phosphate (R00768, EC 2.6.1.16). Catalysed by glutamine---fructose-6-phosphate transaminase (isomerizing): glmS (CW740_12305).
* L-Glutamine => 5-Phosphoribosylamine. 5-Phosphoribosylamine + Diphosphate + L-Glutamate <=> L-Glutamine + 5-Phospho-alpha-D-ribose 1-diphosphate + H2O (R01072, EC 2.4.2.14). Catalysed by amidophosphoribosyltransferase: CW740_06940.
* (S)-1-Pyrroline-5-carboxylate <=> L-Glutamate. (S)-1-Pyrroline-5-carboxylate + NAD+ + 2 H2O <=> L-Glutamate + NADH + H+ (R00707, EC 1.2.1.88). Catalysed by RHH-type transcriptional regulator, proline utilization regulon repressor / proline dehydrogenase / delta 1-pyrroline-5-carboxylate dehydrogenase: CW740_10095.
* (S)-1-Pyrroline-5-carboxylate <=> L-Glutamate. (S)-1-Pyrroline-5-carboxylate + NADP+ + 2 H2O <=> L-Glutamate + NADPH + H+ (R00708, EC 1.2.1.88). Catalysed by RHH-type transcriptional regulator, proline utilization regulon repressor / proline dehydrogenase / delta 1-pyrroline-5-carboxylate dehydrogenase: CW740_10095.
* Pyruvate => L-Alanine. L-Alanine + NAD+ + H2O <=> Pyruvate + Ammonia + NADH + H+ (R00396, EC 1.4.1.1). Catalysed by alanine dehydrogenase: ald (CW740_05335).
* L-Aspartate <=> Oxaloacetate. L-Aspartate + 2-Oxoglutarate <=> Oxaloacetate + L-Glutamate (R00355, EC 2.6.1.1). Catalysed by aspartate aminotransferase: CW740_04190.
* L-Aspartate => Oxaloacetate. L-Aspartate + H2O + Oxygen <=> Oxaloacetate + Ammonia + Hydrogen peroxide (R00357, EC 1.4.3.16). Catalysed by L-aspartate oxidase: CW740_03395.
* L-Aspartate => L-Asparagine. ATP + L-Aspartate + Ammonia <=> AMP + Diphosphate + L-Asparagine (R00483, EC 6.3.1.1). Catalysed by aspartate--ammonia ligase: CW740_02525.
* L-Asparagine => L-Aspartate. L-Asparagine + H2O <=> L-Aspartate + Ammonia (R00485, EC 3.5.1.1). Catalysed by L-asparaginase: CW740_05495; L-asparaginase / beta-aspartyl-peptidase: CW740_08105.
* N-Acetyl-L-aspartate => L-Aspartate. N-Acetyl-L-aspartate + H2O <=> Acetate + L-Aspartate (R00488, EC 3.5.1.15). Catalysed by aspartoacylase: CW740_11775.
* L-Aspartate <=> L-Asparagine. ATP + L-Aspartate + L-Glutamine + H2O <=> AMP + Diphosphate + L-Asparagine + L-Glutamate (R00578, EC 6.3.5.4). Catalysed by asparagine synthase (glutamine-hydrolysing): asnB (CW740_09640).
* L-Aspartate => N6-(1,2-Dicarboxyethyl)-AMP. GTP + IMP + L-Aspartate <=> GDP + Orthophosphate + N6-(1,2-Dicarboxyethyl)-AMP (R01135, EC 6.3.4.4). Catalysed by adenylosuccinate synthase: CW740_02365.
* N6-(1,2-Dicarboxyethyl)-AMP => Fumarate. N6-(1,2-Dicarboxyethyl)-AMP <=> Fumarate + AMP (R01083, EC 4.3.2.2). Catalysed by adenylosuccinate lyase: CW740_04975.
* L-Aspartate => N-Carbamoyl-L-aspartate. Carbamoyl phosphate + L-Aspartate <=> Orthophosphate + N-Carbamoyl-L-aspartate (R01397, EC 2.1.3.2). Catalysed by aspartate carbamoyltransferase catalytic subunit: CW740_01695, CW740_09645.
